Clusters of the STRING functional association network
Organism: Cronobacter dublinensis subsp. dublinensis LMG 23823

Carbon starvation protein CstA, and CobW/HypB/UreG, nucleotide-binding domain: ALB67679.1, ALB67680.1, ALB68157.1, ALB68158.1, ALB68159.1
Mixed, incl. Non-glycolytic fermentation, and Carbon-nitrogen hydrolase: ALB65722.1, ALB67675.1, ALB67676.1, ALB67677.1, ALB67678.1
Mixed, incl. ABC-type transporter activity, and Bacterial extracellular solute-binding protein: ALB65465.1, ALB65466.1, ALB65467.1, ALB65468.1, ALB66031.1, ALB66032.1, ALB66033.1, ALB66034.1, ALB66222.1, ALB66223.1, rimK, ALB66226.1, ALB66227.1, potG, ALB66229.1, ALB66230.1, ALB66231.1, rumB, potD, potC, potB, potA, ALB66699.1, ALB66700.1, ALB66701.1, ALB66702.1, ALB66704.1, ALB66923.1, ALB66924.1, ALB66925.1, ALB66926.1, ALB66927.1, ALB66928.1, ALB66929.1, ALB66930.1, ALB66931.1, ALB66932.1, ALB66933.1, ALB66934.1, ALB68847.1, ALB67063.1, ALB67064.1, ALB67065.1, ALB67066.1, ALB67067.1, ALB68036.1, ALB68037.1, ALB68038.1, ALB68039.1, ALB68904.1, lamB, malK, malE, malF, malG, ugpQ, ugpC, ugpE, ALB68519.1, ALB68520.1
Mixed, incl. Maltose transmembrane transporter activity, and Bacterial extracellular solute-binding protein: ALB65465.1, ALB65466.1, ALB65467.1, ALB65468.1, ALB66031.1, ALB66032.1, ALB66033.1, ALB66034.1, ALB66923.1, ALB66924.1, ALB66925.1, ALB66926.1, ALB66927.1, ALB66928.1, ALB66929.1, ALB66930.1, ALB66931.1, ALB66932.1, ALB66933.1, ALB66934.1, ALB68036.1, ALB68037.1, ALB68038.1, ALB68039.1, ALB68904.1, lamB, malK, malE, malF, malG, ugpQ, ugpC, ugpE, ALB68519.1, ALB68520.1
Mixed, incl. Maltose transmembrane transporter activity, and Bacterial extracellular solute-binding protein: ALB65465.1, ALB65466.1, ALB65467.1, ALB65468.1, ALB66031.1, ALB66032.1, ALB66033.1, ALB66034.1, ALB68036.1, ALB68037.1, ALB68038.1, ALB68039.1, ALB68904.1, lamB, malK, malE, malF, malG, ugpQ, ugpC, ugpE, ALB68519.1, ALB68520.1
Maltose transmembrane transporter activity, and Bacterial extracellular solute-binding protein: ALB65465.1, ALB65466.1, ALB65467.1, ALB65468.1, ALB66031.1, ALB66032.1, ALB66033.1, ALB66034.1, ALB68036.1, ALB68037.1, ALB68038.1, ALB68039.1, ALB68904.1, lamB, malK, malE, malF, malG
Maltose transmembrane transporter activity, and Bacterial extracellular solute-binding protein: ALB68904.1, lamB, malK, malE, malF, malG
Mixed, incl. Bacterial extracellular solute-binding protein, and ABC-type maltose transporter activity: ALB66031.1, ALB66032.1, ALB66033.1, ALB66034.1, ALB68036.1, ALB68037.1, ALB68038.1, ALB68039.1
glycerol-3-phosphate transmembrane transporter activity, and Glycerophosphoryl diester phosphodiesterase family: ugpQ, ugpC, ugpE, ALB68519.1, ALB68520.1
Mostly uncharacterized, incl. Alpha amylase, catalytic domain, and Homoserine dehydrogenase, NAD binding domain: ALB66923.1, ALB66924.1, ALB66925.1, ALB66926.1, ALB66927.1, ALB66928.1, ALB66929.1, ALB66930.1, ALB66931.1, ALB66932.1, ALB66933.1, ALB66934.1
Mixed, incl. Homoserine dehydrogenase, NAD binding domain, and Zinc-binding dehydrogenase: ALB66923.1, ALB66926.1, ALB66927.1, ALB66928.1, ALB66929.1, ALB66930.1, ALB66931.1
Mixed, incl. ABC-type polyamine transporter activity, and Polyamine binding: ALB66222.1, ALB66223.1, rimK, ALB66226.1, ALB66227.1, potG, ALB66229.1, ALB66230.1, ALB66231.1, rumB, potD, potC, potB, potA, ALB66699.1, ALB66700.1, ALB66701.1, ALB66702.1, ALB66704.1, ALB68847.1, ALB67063.1, ALB67064.1, ALB67065.1, ALB67066.1, ALB67067.1
Mixed, incl. ABC-type polyamine transporter activity, and Polyamine binding: ALB66227.1, potG, ALB66229.1, ALB66230.1, potD, potC, potB, potA, ALB66699.1, ALB66700.1, ALB66701.1, ALB66702.1, ALB66704.1, ALB68847.1, ALB67063.1, ALB67064.1, ALB67065.1, ALB67066.1, ALB67067.1
ABC-type polyamine transporter activity, and Polyamine binding: ALB66227.1, potG, ALB66229.1, ALB66230.1, potD, potC, potB, potA, ALB66699.1, ALB66700.1, ALB66701.1, ALB66702.1, ALB68847.1, ALB67063.1
ABC-type polyamine transporter activity, and Polyamine binding: ALB66227.1, potG, ALB66229.1, ALB66230.1, potD, potC, potB, potA
Mixed, incl. ABC-type polyamine transporter activity, and Polyamine binding: ALB66699.1, ALB66700.1, ALB66701.1, ALB66702.1, ALB68847.1, ALB67063.1
Mixed, incl. RimK-like ATP-grasp domain, and rRNA (uridine-C5-)-methyltransferase activity: ALB66222.1, ALB66223.1, rimK, ALB66226.1, ALB66231.1, rumB
Mixed, incl. Haloacid dehalogenase-like hydrolase, and DUF218 domain: ALB66521.1, ALB66878.1, ALB67572.1, ALB67758.1, ALB67936.1, ALB67937.1
Mixed, incl. Branched-chain amino acid transmembrane transporter activity, and Leucine binding: ALB66149.1, ALB66813.1, ALB66814.1, ALB66815.1, ALB66816.1, ALB66817.1, ALB66818.1, ALB66819.1, ALB66820.1, ALB68521.1, ALB68522.1, livF, livG, livM, ALB68526.1, ALB68527.1, ALB68529.1
Branched-chain amino acid transmembrane transporter activity, and Periplasmic binding protein domain: ALB66813.1, ALB66814.1, ALB66815.1, ALB66816.1, ALB66817.1
Branched-chain amino acid transmembrane transporter activity, and Leucine binding: livF, livG, livM, ALB68526.1, ALB68529.1
Excinuclease repair complex: uvrD, uvrB, ALB66512.1, uvrC, uvrA
Mostly uncharacterized, incl. Unfolded protein binding, and Peptidase family M48: ALB64984.1, ALB68743.1, ALB64985.1, ALB68744.1, ALB64986.1, ALB64994.1, ALB65058.1, ALB65059.1, ALB65081.1, ALB65427.1, ALB65435.1, ALB65483.1, ALB65845.1, ALB65846.1, ALB65874.1, ALB65875.1, ALB65976.1, ALB66503.1, ALB66565.1, ALB66566.1, ALB66716.1, ALB66781.1, ALB66782.1, ALB66783.1, ALB66784.1, ALB66785.1, ALB66786.1, ALB66787.1, ALB66788.1, ALB66789.1, ALB66790.1, ALB66792.1, ALB66900.1, ALB67096.1, ALB67097.1, ALB67098.1, ALB67099.1, ALB67100.1, ALB67101.1, ALB67102.1, nudL, ALB67227.1, ALB67228.1, ALB67290.1, ALB67382.1, ALB67741.1, ALB67742.1, ALB67805.1, ALB67946.1, ALB68160.1, ALB68252.1, ALB68318.1, ALB68319.1, ALB68479.1, ALB68530.1
Mostly uncharacterized, incl. Unfolded protein binding, and Peptidase family M48: ALB64984.1, ALB68743.1, ALB64985.1, ALB68744.1, ALB64986.1, ALB64994.1, ALB65058.1, ALB65059.1, ALB65081.1, ALB65427.1, ALB65435.1, ALB65483.1, ALB65845.1, ALB65846.1, ALB65874.1, ALB65875.1, ALB65976.1, ALB66503.1, ALB66565.1, ALB66566.1, ALB66716.1, ALB66781.1, ALB66782.1, ALB66783.1, ALB66784.1, ALB66785.1, ALB66786.1, ALB66787.1, ALB66788.1, ALB66789.1, ALB66790.1, ALB66792.1, ALB66900.1, ALB67227.1, ALB67228.1, ALB67290.1, ALB67382.1, ALB67741.1, ALB67742.1, ALB67805.1, ALB67946.1, ALB68160.1, ALB68252.1, ALB68318.1, ALB68319.1, ALB68479.1, ALB68530.1
Mostly uncharacterized, incl. Unfolded protein binding, and Peptidase family M48: ALB64984.1, ALB68743.1, ALB64985.1, ALB68744.1, ALB64986.1, ALB64994.1, ALB65058.1, ALB65059.1, ALB65081.1, ALB65427.1, ALB65435.1, ALB65483.1, ALB65845.1, ALB65846.1, ALB65874.1, ALB65875.1, ALB65976.1, ALB66503.1, ALB66565.1, ALB66566.1, ALB66900.1, ALB67227.1, ALB67228.1, ALB67290.1, ALB67382.1, ALB67741.1, ALB67742.1, ALB67805.1, ALB67946.1, ALB68160.1, ALB68252.1, ALB68318.1, ALB68319.1, ALB68479.1, ALB68530.1
Mixed, incl. Peptidase family M48, and Cell surface: ALB64984.1, ALB68743.1, ALB64985.1, ALB68744.1, ALB64986.1, ALB64994.1, ALB65081.1, ALB65435.1, ALB65483.1, ALB66503.1, ALB66565.1, ALB66566.1, ALB66900.1, ALB67290.1, ALB67741.1, ALB67742.1, ALB67805.1, ALB67946.1, ALB68479.1, ALB68530.1
Mixed, incl. Peptidase family M48, and Subtilase family: ALB65081.1, ALB65435.1, ALB65483.1, ALB66503.1, ALB67290.1, ALB67741.1, ALB67742.1, ALB67805.1, ALB67946.1, ALB68479.1, ALB68530.1
Mixed, incl. Peptidase family M48, and Heat shock protein binding: ALB65435.1, ALB66503.1, ALB67741.1, ALB67742.1, ALB67805.1, ALB67946.1
Mixed, incl. AzlC protein, and Dioxygenase activity: ALB68743.1, ALB64985.1, ALB68744.1, ALB64986.1, ALB64994.1
Mixed, incl. DnaJ molecular chaperone homology domain, and Hsp70 protein: ALB65058.1, ALB65059.1, ALB65427.1, ALB65845.1, ALB65846.1, ALB65874.1, ALB65875.1, ALB65976.1, ALB67227.1, ALB67228.1, ALB68252.1, ALB68318.1, ALB68319.1
Mixed, incl. Hsp90 protein, and Ankyrin repeats: ALB65058.1, ALB65059.1, ALB65874.1, ALB65875.1, ALB65976.1, ALB68318.1, ALB68319.1
Mixed, incl. Protein of unknown function (DUF3131), and Gas transport: ALB66781.1, ALB66782.1, ALB66783.1, ALB66785.1, ALB66786.1, ALB66787.1, ALB66788.1, ALB66789.1, ALB66790.1, ALB66792.1
Protein of unknown function (DUF3131), and Cellulose synthase activity: ALB66786.1, ALB66787.1, ALB66788.1, ALB66789.1, ALB66792.1
Mixed, incl. Fatty acid desaturase, and Short chain dehydrogenase: ALB67096.1, ALB67097.1, ALB67098.1, ALB67099.1, ALB67100.1, ALB67101.1, ALB67102.1
Mixed, incl. Helicase superfamily c-terminal domain, and Mismatched DNA binding: ALB65211.1, rapA, sbcC, sbcD, dinG, topB, topA, ALB67094.1, ALB68866.1, mutS, xni, mutL
Mixed, incl. Viral life cycle, and JAB/MPN domain: ALB67144.1, ALB67145.1, ALB67146.1, ALB67147.1, ALB67148.1, ALB67149.1, ALB67154.1, ALB67158.1, ALB67159.1, ALB67160.1, ALB67165.1, ALB67585.1, ALB67586.1, ALB67873.1, ALB67874.1, ALB67875.1, ALB67876.1, ALB67877.1, ALB67878.1
Mixed, incl. Viral life cycle, and JAB/MPN domain: ALB67144.1, ALB67145.1, ALB67146.1, ALB67147.1, ALB67148.1, ALB67149.1, ALB67873.1, ALB67874.1, ALB67875.1, ALB67876.1, ALB67877.1, ALB67878.1
Mixed, incl. JAB/MPN domain, and Phage minor tail protein: ALB67873.1, ALB67874.1, ALB67875.1, ALB67876.1, ALB67877.1
Bacterial DNA topoisomeraes I ATP-binding domain, and DNA repair complex: ALB65211.1, sbcC, sbcD, topB, topA
Mixed, incl. JAB/MPN domain, and Phage minor tail protein: ALB67144.1, ALB67145.1, ALB67146.1, ALB67147.1, ALB67148.1
